A KEGG organism pathway
Organism: Sulfurimonas sediminis (Prokaryotes > Bacteria > Campylobacterota > Sulfurimonas)
The steps and any description are KEGG's general ones. This genome's genes are matched to them by orthology.

## Reaction sequence 1 (genes listed for only part of it)
1. 3-Phospho-D-glycerate => 3-Phosphonooxypyruvate. 3-Phospho-D-glycerate + NAD+ <=> 3-Phosphonooxypyruvate + NADH + H+ (R01513, EC 1.1.1.95). Catalysed by D-3-phosphoglycerate dehydrogenase / 2-oxoglutarate reductase: FJR45_04615.
2. 3-Phosphonooxypyruvate => O-Phospho-L-serine. Reaction R04173. No gene is listed for this step.
3. O-Phospho-L-serine => L-Serine. O-Phospho-L-serine + H2O <=> L-Serine + Orthophosphate (R00582, EC 3.1.3.3). Catalysed by phosphoserine phosphatase: serB (FJR45_09825).

## Reaction sequence 2 (genes listed for only part of it)
1. Formaldehyde => Glycerone. Reaction R01440. No gene is listed for this step.
2. Glycerone => Glycerone phosphate. Reaction R01011. No gene is listed for this step.
3. Glycerone phosphate <=> D-Fructose 1,6-bisphosphate. D-Fructose 1,6-bisphosphate <=> Glycerone phosphate + D-Glyceraldehyde 3-phosphate (R01068, EC 4.1.2.13). Catalysed by fructose-bisphosphate aldolase, class II: fbaA (FJR45_09555); fructose-bisphosphate aldolase / 6-deoxy-5-ketofructose 1-phosphate synthase: FJR45_02715.
4. D-Fructose 1,6-bisphosphate => D-Fructose 6-phosphate. D-Fructose 1,6-bisphosphate + H2O <=> D-Fructose 6-phosphate + Orthophosphate (R00762, EC 3.1.3.11). Catalysed by fructose-1,6-bisphosphatase I: FJR45_06410.

## Further reactions
Glycine => L-Serine. 5,10-Methylenetetrahydrofolate + Glycine + H2O <=> Tetrahydrofolate + L-Serine (R00945, EC 2.1.2.1). Catalysed by glycine hydroxymethyltransferase: FJR45_07505.
2-Phospho-D-glycerate <=> Phosphoenolpyruvate. 2-Phospho-D-glycerate <=> Phosphoenolpyruvate + H2O (R00658, EC 4.2.1.11). Catalysed by enolase 1/2/3: eno (FJR45_00820).
Oxaloacetate => (S)-Malate. (S)-Malate + NAD+ <=> Oxaloacetate + NADH + H+ (R00342, EC 1.1.1.37). Catalysed by malate dehydrogenase: mdh (FJR45_06500).
Acetate <=> Acetyl phosphate. ATP + Acetate <=> ADP + Acetyl phosphate (R00315, EC 2.7.2.1). Catalysed by acetate kinase: FJR45_03585.
Acetyl phosphate <=> Acetyl-CoA. Acetyl-CoA + Orthophosphate <=> CoA + Acetyl phosphate (R00230, EC 2.3.1.8). Catalysed by phosphate acetyltransferase: FJR45_03580.
Acetate <=> Acetyl-CoA. ATP + Acetate + CoA <=> AMP + Diphosphate + Acetyl-CoA (R00235, EC 6.2.1.1). Catalysed by acetyl-CoA synthetase: acs (FJR45_07835).
(2R)-3-Sulfolactate => 3-Sulfopyruvate. (2R)-3-Sulfolactate + NAD+ <=> 3-Sulfopyruvate + NADH + H+ (R07136, EC 1.1.1.37). Catalysed by malate dehydrogenase: mdh.
D-Fructose 6-phosphate => D-Fructose 1,6-bisphosphate. ATP + D-Fructose 6-phosphate <=> ADP + D-Fructose 1,6-bisphosphate (R00756, EC 2.7.1.11). Catalysed by 6-phosphofructokinase 1: FJR45_09055.
CO2 <=> CO. CO + H2O + 2 Oxidized ferredoxin <=> CO2 + 2 Reduced ferredoxin + 2 H+ (R07157, EC 1.2.7.4). Catalysed by anaerobic carbon-monoxide dehydrogenase iron sulfur subunit: FJR45_05185.
L-Serine => 5,10-Methylenetetrahydromethanopterin. L-Serine + 5,6,7,8-Tetrahydromethanopterin <=> 5,10-Methylenetetrahydromethanopterin + Glycine + H2O (R09099, EC 2.1.2.1). Catalysed by glycine hydroxymethyltransferase: FJR45_07505.
2-Phospho-D-glycerate <=> 3-Phospho-D-glycerate (R01518, EC 5.4.2.11, 5.4.2.12). Catalysed by 2,3-bisphosphoglycerate-dependent phosphoglycerate mutase: FJR45_02755; 2,3-bisphosphoglycerate-independent phosphoglycerate mutase: FJR45_03170.
CO2 => Formate. Formate + NADP+ <=> CO2 + NADPH + H+ (R00134, EC 1.17.1.10). Catalysed by formate dehydrogenase (NADP+) beta subunit: FJR45_10385.
Formate => CO2. Formate + NAD+ <=> H+ + CO2 + NADH (R00519, EC 1.17.1.9). Catalysed by formate dehydrogenase major subunit: FJR45_10720.
Acetyl-CoA => Pyruvate. 2 Reduced ferredoxin + Acetyl-CoA + CO2 + 2 H+ <=> 2 Oxidized ferredoxin + Pyruvate + CoA (R01196, EC 1.2.7.1). Catalysed by pyruvate ferredoxin oxidoreductase alpha subunit: FJR45_02455, FJR45_02480, FJR45_10930; pyruvate ferredoxin oxidoreductase beta subunit: FJR45_02450, FJR45_02475, FJR45_10925; pyruvate ferredoxin oxidoreductase delta subunit: FJR45_02440, FJR45_02490, FJR45_10935; pyruvate ferredoxin oxidoreductase gamma subunit: FJR45_02445, FJR45_02470, FJR45_10940.
Pyruvate => Phosphoenolpyruvate. ATP + Pyruvate + H2O <=> AMP + Phosphoenolpyruvate + Orthophosphate (R00199, EC 2.7.9.2). Catalysed by pyruvate, water dikinase: ppsA (FJR45_02710).

## Compounds on the reference map, across all species
CO2; Pyruvate; Acetyl-CoA; Acetate; Oxaloacetate; Glycine; Glyoxylate; Formate; L-Serine; Formaldehyde; Phosphoenolpyruvate; L-Tyrosine; D-Fructose 6-phosphate; Tetrahydrofolate; Glycerone phosphate; D-Glyceraldehyde 3-phosphate; Methanol; 5,10-Methylenetetrahydrofolate; (S)-Malate; Hydroxypyruvate; Glycerone; 3-Phospho-D-glycerate; D-Ribulose 5-phosphate; Methylamine; Acetyl phosphate; D-Xylulose 5-phosphate; CO; D-Glycerate; 2-Oxoadipate; D-Fructose 1,6-bisphosphate; Tyramine; Dimethylamine; Trimethylamine; Sulfoacetaldehyde; 2-Phospho-D-glycerate; Methanofuran; Coenzyme F420; Formylmethanofuran; O-Phospho-L-serine; S-Formylglutathione; N-Methyl-L-glutamate; Reduced coenzyme F420; Trimethylamine N-oxide; 5,6,7,8-Tetrahydromethanopterin; 5-Formyl-5,6,7,8-tetrahydromethanopterin; Methane; 3-Phosphonooxypyruvate; Coenzyme M; 2-(Methylthio)ethanesulfonate; 5,10-Methenyltetrahydromethanopterin; L-Malyl-CoA; 5,10-Methylenetetrahydromethanopterin; 5-Methyl-5,6,7,8-tetrahydromethanopterin; Coenzyme B; 5-Amino-6-(1-D-ribitylamino)uracil; Coenzyme M 7-mercaptoheptanoylthreonine-phosphate heterodisulfide; 3-Sulfopyruvate; D-arabino-Hex-3-ulose 6-phosphate; (2R)-O-Phospho-3-sulfolactate; (2R)-3-Sulfolactate; S-(Hydroxymethyl)glutathione; (R)-(Homo)2-citrate; 2-Oxopimelate; 2-Oxosuberate; 7-Oxoheptanoic acid; 7-Mercaptoheptanoic acid; 7-Mercaptoheptanoylthreonine; (-)-threo-Iso(homo)2-citrate; (R)-(Homo)3-citrate; (-)-threo-Iso(homo)3-citrate; 5-Methyl-H4SPT; Tetrahydrosarcinapterin; Coenzyme F420-3; Coenzyme F420-1; Coenzyme F420-0; 7,8-Didemethyl-8-hydroxy-5-deazariboflavin; (2S)-Lactyl-2-diphospho-5'-guanosine; (2S)-2-Phospholactate; cis-(Homo)2-aconitate; cis-(Homo)3-aconitate; gamma-Glutamyltyramine; (5-Formylfuran-3-yl)methyl phosphate; [5-(Aminomethyl)furan-3-yl]methyl phosphate; [5-(Aminomethyl)furan-3-yl]methyl diphosphate; (4-{4-[2-(gamma-L-Glutamylamino)ethyl]phenoxymethyl}furan-2-yl)methanamine; 5-Amino-5-(4-hydroxybenzyl)-6-(D-ribitylimino)-5,6-dihydrouracil; Dehydro coenzyme F420-0; Enolpyruvoyl-2-diphospho-5'-guanosine

This pathway is Methane metabolism - Sulfurimonas sediminis.
KEGG pathway ssei00680
Class: Metabolism > Energy metabolism

Methane is metabolized principally by methanotrophs and methanogens in the global carbon cycle. Methanotrophs consume methane as the only source of carbon, while methanogens produce methane as a metabolic byproduct. Methylotrophs, which are microorganisms that can obtain energy for growth by oxidizing one-carbon compounds, such as methanol and methane, are situated between methanotrophs and methanogens. Methanogens can obtain energy for growth by converting a limited number of substrates to methane under anaerobic conditions. Three types of methanogenic pathways are known: CO2 to methane, methanol to methane, and acetate to methane. Methanogens use 2-mercaptoethanesulfonate (CoM; coenzyme M) as the terminal methyl carrier in methanogenesis and have four enzymes for CoM biosynthesis. Coenzyme B-Coenzyme M heterodisulfide reductase (Hdr), requiring for the final reaction steps of methanogenic pathway, is divided into two types: cytoplasmic HdrABC in most methanogens and membrane-bound HdrED in Methanosarcina species. In methanotrophs and methyltrophs methane is oxidized to form formaldehyde, which is at the diverging point for further oxidation to CO2 for energy source and assimilation for biosynthesis. There are three pathways that convert formaldehyde to C2 or C3 compounds: serine pathway, ribulose monophosphate pathway, and xylulose monophosphate pathway. The first two pathways are found in prokaryotes and the third is found in yeast. As a special case of methylotrophs, various amines can be used as carbon sources in trimethylamine metabolism.

## Related pathways
Glycolysis / Gluconeogenesis; Pentose phosphate pathway; Glycine, serine and threonine metabolism; Lysine biosynthesis; Glyoxylate and dicarboxylate metabolism; Other carbon fixation pathways; Riboflavin metabolism; Folate biosynthesis; Nitrogen metabolism; Sulfur metabolism
